Protoheme biosynthesis in Pontibacillus yanchengensis Y32

Class: Porphyrin-containing compound metabolism. Proteins placed by automatic annotation (unreviewed entries).

Member: coproporphyrinogen III oxidase (coproporphyrin-forming) (EC 1.3.3.15). Genes: N782_18185 (A0A0A2T6Y2)
  coproporphyrinogen III + 3 O2 = coproporphyrin III + 3 H2O2 [RHEA:43436]
Member: coproporphyrin ferrochelatase (EC 4.99.1.9). Genes: cpfC (N782_18180, A0A0A2TBU9)
  Fe-coproporphyrin III + 2 H(+) = coproporphyrin III + Fe(2+) [RHEA:49572]
